bendroflumethiazide pharmacodynamics pathway
Chinchilla lanigera, Rat Genome Database Pathway Ontology annotations

The pathway of bendroflumethiazide-target interaction and of the biochemical or physiological responses to drug. The drug reduces sodium reabsorption in the distal convoluted tubule of kidney nephron. Genetic variations can cause differences in the response of the organism to the drug.

Identifier: PW:0002197
Parent terms: is a bendroflumethiazide drug pathway
Evidence codes: ISO sequence orthology

Genes annotated directly: ISO from SMPDB (31):
Slc7a6, Atp1a3, Nr3c2, Aqp2, Slc7a7, Slc22a6, Slc14a2, Slc7a9, Aqp3, Atp1b3, Scnn1b, Slc3a2, Atp1b2, Atp1a1, Scnn1a, Slc12a6, Slc38a4, Slc12a1, Atp1b4, Slc7a8, Atp1a2, Aqp1, Slc7a5, Fxyd2, Atp1b1,
Slc3a1, Scnn1d, Slc22a2, Slc12a3, Slc1a1, Scnn1g
